Dimethylallyl diphosphate biosynthesis in Dichotomicrobium thermohalophilum

Class: Isoprenoid biosynthesis. Proteins placed by automatic annotation (unreviewed entries).

Sub-pathway: dimethylallyl diphosphate from (2E)-4-hydroxy-3-methylbutenyl diphosphate
Step 1 of 1: 4-hydroxy-3-methylbut-2-enyl diphosphate reductase (EC 1.17.7.4). Genes: ispH (BXY53_1497, A0A397QDR3)
  isopentenyl diphosphate + 2 oxidized [2Fe-2S]-[ferredoxin] + H2O = (2E)-4-hydroxy-3-methylbut-2-enyl diphosphate + 2 reduced [2Fe-2S]-[ferredoxin] + 2 H(+) [RHEA:24488]
  dimethylallyl diphosphate + 2 oxidized [2Fe-2S]-[ferredoxin] + H2O = (2E)-4-hydroxy-3-methylbut-2-enyl diphosphate + 2 reduced [2Fe-2S]-[ferredoxin] + 2 H(+) [RHEA:24825]
